Organism: Pediococcus cellicola. Proteins placed by automatic annotation (unreviewed entries).

Sub-pathway: AMP from ADP
Step 1 of 1: adenylate kinase (EC 2.7.4.3). Genes: adk (IV80_GL001576, A0A0R2IM12)
  AMP + ATP = 2 ADP [RHEA:12973]

Sub-pathway: AMP from adenine
Step 1 of 1: adenine phosphoribosyltransferase (EC 2.4.2.7). Genes: apt (IV80_GL000035, A0A0R2IQW5)
  AMP + diphosphate = 5-phospho-alpha-D-ribose 1-diphosphate + adenine [RHEA:16609]

Pathway: AMP biosynthesis via salvage pathway (purine metabolism) in Pediococcus cellicola.
